Pathway: Maturity onset diabetes of the young - Odocoileus virginianus (white-tailed deer)
KEGG pathway ovr04950
Organism: Odocoileus virginianus (white-tailed deer) (Eukaryotes > Animals > Mammals > Artiodactyla)
The steps and any description are KEGG's general ones. This genome's genes are matched to them by orthology.
Class: Human Diseases > Endocrine and metabolic disease

Interactions and regulation (reference wiring, genes placed by orthology)
* HHEX acts indirectly on PDX1.
* PDX1 induces expression of NR5A2.
* MNX1 acts indirectly on PDX1.
* ONECUT1 induces expression of PDX1.
* ONECUT1 induces expression of HNF1B and NEUROG3.
* NEUROG3 induces expression of NKX2-2, PAX6, PAX4 and NEUROD1.
* NKX2-2 acts indirectly on NKX6-1.
* HES1 inhibits NEUROG3.
* FOXA2 induces expression of PDX1.
* PDX1 induces expression of NKX6-1 and HNF4A.
* HNF4A induces expression of PKLR and SLC2A2.
* MAFA induces expression of PDX1 and INS.
* PAX6 induces expression of PDX1, IAPP, GCK and INS.
* HNF1A induces expression of HNF4A, HNF4G and FOXA3.
* NKX2-2 induces expression of INS, GCK and IAPP.
* NEUROD1 induces expression of INS, GCK and IAPP.

Genes
* INS (139029588): insulin [K04526]
* HES1 (110130000): hairy and enhancer of split 1 [K06054]
* HNF4A (110149116): hepatocyte nuclear factor 4-alpha [K07292]
* SLC2A2 (110140430): MFS transporter, SP family, solute carrier family 2 (facilitated glucose transporter), member 2 [K07593]
* PDX1 (110130327): insulin promoter factor 1 [K07594]
* MAFA (110129599): transcription factor MAFA [K07595]
* HHEX (110122457): homeobox protein HEX [K08024]
* MNX1 (139034326): homeobox protein HB9 [K08025]
* ONECUT1 (110137057): one cut domain, family member 1 (hepatocyte nuclear factor 6) [K08026]
* NR5A2 (110146248): nuclear receptor subfamily 5 group A member 2 [K08027]
* NEUROG3 (110127261): neurogenin 3 [K08028]
* NKX2-2 (110127917): homeobox protein Nkx-2.2 [K08029]
* NKX6-1 (110136862): homeobox protein Nkx-6.1 [K08030]
* PAX6 (110142635): paired box protein 6 [K08031]
* PAX4 (110151508): paired box protein 4 [K08032]
* NEUROD1 (110134293): neurogenic differentiation factor 1 [K08033]
* HNF1B (110132071): transcription factor 2, hepatocyte nuclear factor 1-beta [K08034]
* FOXA2 (110127895): forkhead box protein A2, hepatocyte nuclear factor 3-beta [K08035]
* HNF1A (110146708): transcription factor 1, hepatocyte nuclear factor 1-alpha [K08036]
* HNF4G (110140153): hepatocyte nuclear factor 4-gamma [K08037]
* FOXA3 (110139917): forkhead box protein A3, hepatocyte nuclear factor 3-gamma [K08038]
* IAPP (110122118): islet amyloid polypeptide [K08039]
* BHLHA15 (110141601): class A basic helix-loop-helix protein 15 [K08040]
* PKLR (110149782): pyruvate kinase isozymes R/L [K12406; EC 2.7.1.40]
* GCK (110143206): glucokinase [K12407; EC 2.7.1.2]
* RFX6 (110142508): regulatory factor X 6 [K19521]
